Organism: Pedobacter polaris. Proteins placed by automatic annotation (unreviewed entries).

Sub-pathway: 3-deoxy-D-manno-octulosonate from D-ribulose 5-phosphate
Step 2 of 3: 3-deoxy-8-phosphooctulonate synthase (EC 2.5.1.55). Genes: FA048_07570 (A0A4U1CV60)
  D-arabinose 5-phosphate + phosphoenolpyruvate + H2O = 3-deoxy-alpha-D-manno-2-octulosonate-8-phosphate + phosphate [RHEA:14053]

Pathway: 3-deoxy-D-manno-octulosonate biosynthesis (carbohydrate biosynthesis) in Pedobacter polaris.
